1-deoxy-D-xylulose 5-phosphate biosynthesis in Litorivita pollutaquae

Class: Metabolic intermediate biosynthesis. Proteins placed by automatic annotation (unreviewed entries).

Sub-pathway: 1-deoxy-D-xylulose 5-phosphate from D-glyceraldehyde 3-phosphate and pyruvate
Step 1 of 1: 1-deoxy-D-xylulose-5-phosphate synthase (EC 2.2.1.7). Genes: dxs (DI396_08680, A0A2V4NCP0)
  D-glyceraldehyde 3-phosphate + pyruvate + H(+) = 1-deoxy-D-xylulose 5-phosphate + CO2 [RHEA:12605]
